Organism: Seonamhaeicola algicola. Proteins placed by automatic annotation (unreviewed entries).

Other members. Genes: FUA26_14505 (A0A5C7AE37)

Pathway: purine nucleoside salvage (purine metabolism) in Seonamhaeicola algicola.
